Organism: Emcibacter nanhaiensis. Proteins placed by automatic annotation (unreviewed entries).

Sub-pathway: menaquinol from 1,4-dihydroxy-2-naphthoate
Step 2 of 2: demethylmenaquinone methyltransferase (EC 2.1.1.163); 2-methoxy-6-polyprenyl-1,4-benzoquinol methylase (EC 2.1.1.201). Genes: ubiE (FIV46_04615, A0A501PNF6)
  a 2-demethylmenaquinol + S-adenosyl-L-methionine = a menaquinol + S-adenosyl-L-homocysteine + H(+) [RHEA:42640]
  a 2-methoxy-6-(all-trans-polyprenyl)benzene-1,4-diol + S-adenosyl-L-methionine = a 5-methoxy-2-methyl-3-(all-trans-polyprenyl)benzene-1,4-diol + S-adenosyl-L-homocysteine + H(+) [RHEA:28286]

Pathway: menaquinone biosynthesis (quinol/quinone metabolism) in Emcibacter nanhaiensis.
